A KEGG organism pathway
Organism: Stenotrophomonas cyclobalanopsidis (Prokaryotes > Bacteria > other Gammaproteobacteria > Stenotrophomonas)
Derived from the reference map by orthology, which does not show that the pathway is active here.
Only part of this genome's gene assignments is listed here.

Reaction sequence 1 (genes listed for only part of it):
Step 1: Pyruvate => (R)-2-Methylmalate. Reaction R07399.
Step 2: (R)-2-Methylmalate <=> 2-Methylmaleate. (R)-2-Methylmalate <=> 2-Methylmaleate + H2O (R03896, EC 4.2.1.35). Catalysed by 3-isopropylmalate/(R)-2-methylmalate dehydratase large subunit: leuC (AB1723_11435); 3-isopropylmalate/(R)-2-methylmalate dehydratase small subunit: leuD (AB1723_11440).
Step 3: 2-Methylmaleate <=> D-erythro-3-Methylmalate. 2-Methylmaleate + H2O <=> D-erythro-3-Methylmalate (R03898, EC 4.2.1.35). Catalysed by 3-isopropylmalate/(R)-2-methylmalate dehydratase large subunit: leuC; 3-isopropylmalate/(R)-2-methylmalate dehydratase small subunit: leuD.
Step 4: D-erythro-3-Methylmalate <=> 2-Oxobutanoate. 2-Oxobutanoate + CO2 + NADH + H+ <=> D-erythro-3-Methylmalate + NAD+ (R00994, EC 1.1.1.85). Catalysed by 3-isopropylmalate dehydrogenase: leuB (AB1723_11445).

Further reactions:
  Itaconate <=> Itaconyl-CoA. ATP + Itaconate + CoA <=> ADP + Orthophosphate + Itaconyl-CoA (R02404, EC 6.2.1.5). Catalysed by succinyl-CoA synthetase alpha subunit: sucD (AB1723_10640); succinyl-CoA synthetase beta subunit: sucC (AB1723_10645).

The pathway described above: C5-Branched dibasic acid metabolism - Stenotrophomonas cyclobalanopsidis
KEGG pathway scyc00660
Class: Metabolism > Carbohydrate metabolism
